Vesicle trafficking > Golgi-ER retrograde trafficking > vesicle tethering > COG tethering complex > component COG6
Dioscorea dumetorum, MapMan bin assignment (PLAZA 5.0)

Identifier: 22.2.3.1.6
Parent bin: Vesicle trafficking > Golgi-ER retrograde trafficking > vesicle tethering > COG tethering complex

Genes assigned to this bin (1):
- DDU613G0287
